EMBL GEMs Photobacterium halotolerans DSM 18316: Glyoxylate Metabolism
Organism: Photobacterium halotolerans DSM 18316
3 reactions and 2 genes.
The model file names no subsystems; reactions are grouped by the subsystem or pathway that their identifiers have in BiGG, VMH, KEGG or MetaCyc, so a group may be only a fragment of its pathway.

1. Glyoxalate carboligase, EC 4.1.1.47
   2 Glyoxylate + H+ → 2-Hydroxy-3-oxopropanoate + CO2  (cytosol)
   Genes: WP_027252423.1

2. Glycolate dehydrogenase (NAD), EC 1.1.1.79
   Glyoxylate + H+ + NADH → Glycolate + NAD+  (cytosol)
   Genes: WP_027254120.1

3. Glycolate dehydrogenase (NADP), EC 1.1.1.79
   Glyoxylate + H+ + NADPH → Glycolate + NADP+  (cytosol)
   Genes: WP_027254120.1